DTDP-L-rhamnose biosynthesis in Paenibacillus lentus

Class: Carbohydrate biosynthesis. Proteins placed by automatic annotation (unreviewed entries).

Member: dTDP-4-dehydrorhamnose 3,5-epimerase (EC 5.1.3.13). Genes: rfbC (EIM92_06955, A0A3Q8S4A5)
  dTDP-4-dehydro-6-deoxy-alpha-D-glucose = dTDP-4-dehydro-beta-L-rhamnose [RHEA:16969]
Other members. Genes: rfbD (EIM92_06970, A0A3Q8SAB5), EIM92_21065 (A0A3S8RZM8)
